Organism: Cloacibacterium normanense. Proteins placed by automatic annotation (unreviewed entries).

Sub-pathway: N-formimidoyl-L-glutamate from L-histidine
Step 1 of 3: histidine ammonia-lyase (EC 4.3.1.3). Genes: hutH (BHF72_0891, A0A1E5UBM3)
  L-histidine = trans-urocanate + NH4(+) [RHEA:21232]
Step 2 of 3: urocanate hydratase (EC 4.2.1.49). Genes: BHF72_1249 (A0A1E5UHE5)
  4-imidazolone-5-propanoate = trans-urocanate + H2O [RHEA:13101]

Sub-pathway: L-glutamate from N-formimidoyl-L-glutamate (hydrolase route)
Step 1 of 1: formimidoylglutamase (EC 3.5.3.8). Genes: hutG (BHF72_0876, A0A1E5UBB6)
  N-formimidoyl-L-glutamate + H2O = formamide + L-glutamate [RHEA:22492]

Pathway: L-histidine degradation into L-glutamate (amino-acid degradation) in Cloacibacterium normanense.
